AMP biosynthesis via salvage pathway in Candidatus Photodesmus blepharonis

Class: Purine metabolism. Proteins placed by automatic annotation (unreviewed entries).

Sub-pathway: AMP from ADP
Step 1 of 1: adenylate kinase (EC 2.7.4.3). Genes: adk (CF67_04057, A0A084CMN9)
  AMP + ATP = 2 ADP [RHEA:12973]
